Brassinosteroid biosynthesis in Nicotiana attenuata

Class: Plant hormone biosynthesis. Proteins placed by automatic annotation (unreviewed entries).

Member: 3-oxo-5alpha-steroid 4-dehydrogenase (NADP(+)) (EC 1.3.1.22). Genes: DET2_2 (A4A49_38864, A0A1J6JVF4), DET2_4 (A4A49_13866, A0A314KMW4)
  a 3-oxo-5alpha-steroid + NADP(+) = a 3-oxo-Delta(4)-steroid + NADPH + H(+) [RHEA:54384]
